CTP biosynthesis via de novo pathway in Roseburia porci

Class: Pyrimidine metabolism. Proteins placed by automatic annotation (unreviewed entries).

Sub-pathway: UDP from UMP (UMPK route)
Step 1 of 1: UMP kinase (EC 2.7.4.22). Genes: pyrH (FYJ75_13155, A0A6L5YVB5)
  UMP + ATP = UDP + ADP [RHEA:24400]

Sub-pathway: CTP from UDP
Step 2 of 2: CTP synthase (glutamine hydrolyzing) (EC 6.3.4.2). Genes: pyrG (FYJ75_08020, A0A6L5YRK2)
  UTP + L-glutamine + ATP + H2O = CTP + L-glutamate + ADP + phosphate + 2 H(+) [RHEA:26426]
  L-glutamine + H2O = L-glutamate + NH4(+) [RHEA:15889]
  UTP + NH4(+) + ATP = CTP + ADP + phosphate + 2 H(+) [RHEA:16597]
